Organism: Rattus norvegicus (translated from human by orthology)

Regulation collected from pathway and interaction resources:
- A0A0G2JSI8 regulates transcription of [this gene product] [HTRIdb; PMID 20610535]

Target: C8h11orf71
Identifier: B0BNK2